Organism: Corchorus capsularis

Inferred computationally, by protein orthology, from the curated rice pathway; names of forms and residue numbers follow that pathway's proteins.

Steps:

Step 1. GDP-mannose 4,6-dehydratase
Reaction: GDP-Man [cytosol] => H2O [cytosol] + GDP-4-dehydro-6-deoxy-D-mannose [cytoplasm]
Enzyme or catalyst: GDP-mannose 4,6-dehydratase [Golgi membrane], GDP-mannose 4,6-dehydratase activity (EC 4.2.1.47)
Where:
  GDP-Man = GDP-alpha-D-mannose(2-)
  GDP-4-dehydro-6-deoxy-D-mannose = GDP-4-dehydro-6-deoxy-alpha-D-mannose
  GDP-mannose 4,6-dehydratase = any of CCACVL1_04865, CCACVL1_01980, CCACVL1_02347, CCACVL1_11516, CCACVL1_25239, CCACVL1_14291, Homologues of NAD dependent epimerase/dehydratase family domain containing protein (LOC_OS03G17000.1), CCACVL1_13976
  Homologues of NAD dependent epimerase/dehydratase family domain containing protein (LOC_OS03G17000.1) = any of CCACVL1_23494, CCACVL1_09774
Leads on, in another pathway, to: GDP-L-fucose synthase

Members (9): CCACVL1_01980, CCACVL1_02347, CCACVL1_04865, CCACVL1_09774, CCACVL1_11516, CCACVL1_13976, CCACVL1_14291, CCACVL1_23494, CCACVL1_25239

These steps make up the pathway: GDP-D-rhamnose biosynthesis
Plant Reactome R-CCP-1119428

Parent pathway: Carbohydrate metabolism